Organism: Homo sapiens

Components:
- YLPM1 (YLP motif-containing protein 1, UniProt P49750)
- RBM6 (RNA-binding protein 6, UniProt P78332)
- RBM3 (RNA-binding protein 3, UniProt P98179)
- ZNF638 (Zinc finger protein 638, UniProt Q14966)
- RBM12B (RNA-binding protein 12B, UniProt Q8IXT5)
- PPHLN1 (Periphilin-1, UniProt Q8NEY8)
- KLF13 (Krueppel-like factor 13, UniProt Q9Y2Y9)

hu.MAP: huMAP3_01533.1
Evidence: machine learning method evidence used in automatic assertion (ECO:0008004)

Complex: Predicted complex KLF13-PPHLN1-RBM12B-RBM3 and others
Complex Portal accession: CPX-20533